EMBL GEMs Geodermatophilus ruber DSM 45317: Valine, leucine, and isoleucine metabolism
Organism: Geodermatophilus ruber DSM 45317
20 reactions and 20 genes.
The model file names no subsystems; reactions are grouped by the subsystem or pathway that their identifiers have in BiGG, VMH, KEGG or MetaCyc, so a group may be only a fragment of its pathway.

1. 3-hydroxyisobutyryl-CoA hydrolase, EC 3.1.2.4
   H2O + (S)-3-Hydroxyisobutyryl-CoA => Coenzyme A + H+ + 3-Hydroxy-2-methylpropanoate  (cytosol)

2. 3-hydroxyisobutyrate dehydrogenase, EC 1.1.1.35
   Nicotinamide adenine dinucleotide + 3-Hydroxy-2-methylpropanoate => H+ + Nicotinamide adenine dinucleotide - reduced + (S)-Methylmalonate semialdehyde  (cytosol)
   Genes: WP_091322570.1

3. Acetolactate synthase, EC 2.2.1.6
   H+ + 2 Pyruvate => (S)-2-Acetolactate + CO2  (cytosol)
   Genes: WP_091327076.1 or (WP_091327076.1 and WP_091327459.1) or (WP_091327459.1 and WP_091327462.1) or (WP_091327459.1 and WP_091330043.1)

4. Ketol-acid reductoisomerase (2,3-dihydroxy-3-methylbutanoate), EC 1.1.1.86
   (R)-2,3-Dihydroxy-3-methylbutanoate + Nicotinamide adenine dinucleotide phosphate <=> (S)-2-Acetolactate + H+ + Nicotinamide adenine dinucleotide phosphate - reduced  (cytosol)
   Genes: WP_091327457.1

5. Acyl CoA dehydrogenase  isobutyryl CoA, EC 1.3.99.2
   O2 + 2 Isobutyryl-CoA => 2 H2O + 2 2-Methylprop-2-enoyl-CoA  (cytosol)
   Genes: WP_091320170.1 or WP_091324180.1

6. Dihydroxy-acid dehydratase (2,3-dihydroxy-3-methylbutanoate), EC 4.2.1.9
   (R)-2,3-Dihydroxy-3-methylbutanoate => 3-Methyl-2-oxobutanoate + H2O  (cytosol)
   Genes: WP_091325842.1 or WP_091327242.1 or WP_091327245.1 or WP_091327481.1

7. 2-isopropylmalate synthase, EC 2.3.3.13
   3-Methyl-2-oxobutanoate + Acetyl-CoA + H2O => 3-Carboxy-3-hydroxy-4-methylpentanoate + Coenzyme A + H+  (cytosol)
   Genes: WP_091323283.1 or WP_091327326.1

8. 2-isopropylmalate hydratase, EC 4.2.1.33
   2-Isopropylmaleate + H2O <=> 3-Carboxy-3-hydroxy-4-methylpentanoate  (cytosol)
   Genes: WP_091327303.1 and WP_091327305.1

9. Valine dehydrogenase, EC 1.4.1.23, 1.4.1.9
   H2O + Nicotinamide adenine dinucleotide + L-Valine <=> 3-Methyl-2-oxobutanoate + H+ + Nicotinamide adenine dinucleotide - reduced + Ammonium  (cytosol)
   Genes: WP_091320331.1

10. Valine transaminase, EC 2.6.1.6
   2-Oxoglutarate + L-Valine <=> 3-Methyl-2-oxobutanoate + L-Glutamate  (cytosol)
   Genes: WP_091329621.1

11. Isoleucine transaminase, EC 2.6.1.42
   2-Oxoglutarate + L-Isoleucine <=> (S)-3-Methyl-2-oxopentanoate + L-Glutamate  (cytosol)
   Genes: WP_091329621.1

12. Leucine transaminase, EC 2.6.1.67
   2-Oxoglutarate + L-Leucine <=> 4-Methyl-2-oxopentanoate + L-Glutamate  (cytosol)
   Genes: WP_091329621.1

13. L leucine dehydrogenase, EC 1.4.1.9
   H2O + L-Leucine + Nicotinamide adenine dinucleotide <=> 4-Methyl-2-oxopentanoate + H+ + Nicotinamide adenine dinucleotide - reduced + Ammonium  (cytosol)
   Genes: WP_091320331.1

14. 3-isopropylmalate dehydrogenase, EC 1.1.1.85
   3-Carboxy-2-hydroxy-4-methylpentanoate + Nicotinamide adenine dinucleotide => 3-Carboxy-4-methyl-2-oxopentanoate + H+ + Nicotinamide adenine dinucleotide - reduced  (cytosol)
   Genes: WP_091327447.1

15. 2-Oxo-4-methyl-3-carboxypentanoate decarboxylation, EC 1.1.1.85
   3-Carboxy-4-methyl-2-oxopentanoate + H+ => 4-Methyl-2-oxopentanoate + CO2  (cytosol)
   Genes: none (spontaneous)

16. 3-isopropylmalate dehydratase, EC 4.2.1.33
   3-Carboxy-2-hydroxy-4-methylpentanoate <=> 2-Isopropylmaleate + H2O  (cytosol)
   Genes: WP_091327303.1 and WP_091327305.1

17. L-threonine deaminase, EC 4.3.1.19
   L-Threonine => 2-Oxobutanoate + Ammonium  (cytosol)
   Genes: WP_091325508.1

18. 2-aceto-2-hydroxybutanoate synthase, EC 2.2.1.6
   2-Oxobutanoate + H+ + Pyruvate => (S)-2-Aceto-2-hydroxybutanoate + CO2  (cytosol)

19. Ketol-acid reductoisomerase (2-Acetolactate), EC 1.1.1.86
   (S)-2-Aceto-2-hydroxybutanoate + H+ + Nicotinamide adenine dinucleotide phosphate - reduced <=> (R)-2,3-Dihydroxy-3-methylpentanoate + Nicotinamide adenine dinucleotide phosphate  (cytosol)
   Genes: WP_091327457.1

20. Dihydroxy-acid dehydratase (2,3-dihydroxy-3-methylpentanoate), EC 4.2.1.9
   (R)-2,3-Dihydroxy-3-methylpentanoate => (S)-3-Methyl-2-oxopentanoate + H2O  (cytosol)
   Genes: WP_091325842.1 or WP_091327242.1 or WP_091327245.1